Phenylalanine, tyrosine and tryptophan biosynthesis in Azospirillum brasilense Sp245
Subsystem of Path2Models BMID000000142399, a genome-scale metabolic model of Azospirillum brasilense Sp245. It holds 28 reactions and 17 genes.
The model assigns no subsystems; reactions are grouped by the KEGG pathway of their KEGG reaction, so a group may be only a fragment of its pathway. Arrows are two-way because the pipeline did not curate directions.

reaction | equation | compartment | EC | gene rule | PMID
MNXR5139_i: L-serine hydro-lyase [adding 1-C-(indol-3-yl)glycerol 3-phosphate; L-tryptophan and glyceraldehyde-3-phosphate-forming] | H2O + D-glyceraldehyde 3-phosphate + L-tryptophan zwitterion <=> L-serine + (1S,2R)-1-C-(indol-3-yl)glycerol 3-phosphate(2-) | intracellular | 4.2.1.20 | AZOBR_10104 or AZOBR_10105 | -
MNXR5141_i: (1S,2R)-1-C-(indol-3-yl)glycerol 3-phosphate D-glyceraldehyde-3-phosphate-lyase | indole + D-glyceraldehyde 3-phosphate <=> (1S,2R)-1-C-(indol-3-yl)glycerol 3-phosphate(2-) | intracellular | 4.1.2.8, 4.2.1.20 | AZOBR_10104 | -
MNXR3091_i: 1-(2-Carboxyphenylamino)-1-deoxy-D-ribulose-5-phosphate carboxy-lyase(cyclizing) | H(+) + 1-(2-carboxylatophenylamino)-1-deoxy-D-ribulose 5-phosphate(3-) <=> CO(2) + H2O + (1S,2R)-1-C-(indol-3-yl)glycerol 3-phosphate(2-) | intracellular | 4.1.1.48 | AZOBR_100303 | -
MNXR4404_i: prephenate hydro-lyase (decarboxylating; phenylpyruvate-forming) | H(+) + prephenate <=> CO(2) + H2O + keto-phenylpyruvate | intracellular | 1.3.1.12, 4.2.1.51, 4.2.1.91 | AZOBR_40270 | -
MNXR8552_i: L-arogenate hydro-lyase (decarboxylating; L-phenylalanine-forming) | H(+) + L-arogenate(1-) <=> CO(2) + H2O + L-phenylalanine | intracellular | 4.2.1.51, 4.2.1.91 | AZOBR_40270 | -
MNXR4402_i: Prephenate:NAD+ oxidoreductase(decarboxylating) | prephenate + NAD(+) <=> NADH(2-) + CO(2) + 3-(4-hydroxyphenyl)pyruvate | intracellular | 1.3.1.12, 1.3.1.43, 1.3.1.52 | AZOBR_p1130164 | -
MNXR32524_i: L-tyrosine:2-oxoglutarate aminotransferase | 2-oxoglutarate + L-tyrosine zwitterion <=> 3-(4-hydroxyphenyl)pyruvate + L-glutamate | intracellular | 2.6.1.1, 2.6.1.5, 2.6.1.57, 2.6.1.9 | AZOBR_180265 or AZOBR_p1130163 | -
MNXR4403_i: Prephenate:NADP+ oxidoreductase(decarboxylating) | CO(2) + 3-(4-hydroxyphenyl)pyruvate + NADPH <=> NADP(+) + prephenate | intracellular | 1.3.1.13, 1.3.1.43 | AZOBR_p1130164 | -
MNXR55917_i: Shikimate:NADP+ 3-oxidoreductase | H(+) + NADPH + 3-Dehydroshikimate <=> NADP(+) + shikimate | intracellular | 1.1.1.25, 1.1.1.282 | AZOBR_10392 | -
MNXR8606_i: L-arogenate:NADP+ oxidoreductase | CO(2) + NADPH + L-tyrosine zwitterion <=> NADP(+) + L-arogenate(1-) | intracellular | 1.3.1.43, 1.3.1.78, 1.3.1.79 | AZOBR_p1130164 | -
MNXR7251_i: L-arogenate:NAD+ oxidoreductase | NADH(2-) + CO(2) + L-tyrosine zwitterion <=> L-arogenate(1-) + NAD(+) | intracellular | 1.3.1.43, 1.3.1.79 | AZOBR_p1130164 | -
MNXR7121_i: L-phenylalanine:NAD+ oxidoreductase (deaminating) | H2O + NAD(+) + L-phenylalanine <=> H(+) + NADH(2-) + NH4(+) + keto-phenylpyruvate | intracellular | 1.4.1.20, 1.4.1.9 | AZOBR_180265 or AZOBR_p1130163 | -
MNXR56274_i: shikimate:NAD+ 3-oxidoreductase | H(+) + NADH(2-) + 3-Dehydroshikimate <=> shikimate + NAD(+) | intracellular | 1.1.1.-, 1.1.1.25, 1.1.1.282 | AZOBR_10392 | -
MNXR59365_i: Shikimate:pyrroloquinoline-quinone 3-oxidoreductase | 3-Dehydroshikimate + pyrroloquinoline quinol(3-) <=> pyrroloquinoline quinone + shikimate | intracellular | 1.1.5.8, 1.1.99.25 | AZOBR_10392 | -
MNXR729_i: chorismate pyruvate-lyase (amino-accepting; anthranilate-forming) | H(+) + anthranilate + H2O + pyruvate <=> NH4(+) + chorismate(2-) | intracellular | 4.1.3.27 | AZOBR_100078 or AZOBR_100305 or AZOBR_100311 | -
MNXR1160_i: 5-O-(1-Carboxyvinyl)-3-phosphoshikimate phosphate-lyase (chorismate-forming) | chorismate(2-) + phosphate <=> 5-O-(1-carboxylatovinyl)-3-phosphonatoshikimate | intracellular | 4.2.3.5 | AZOBR_150090 | -
MNXR4464_i: Phosphoenolpyruvate:3-phosphoshikimate 5-O-(1-carboxyvinyl)-transferase | 3-phosphoshikimate + phosphoenolpyruvate <=> 5-O-(1-carboxylatovinyl)-3-phosphonatoshikimate + phosphate | intracellular | 2.5.1.19 | AZOBR_40090 | -
MNXR32743_i: Chorismate pyruvate-lyase (amino-accepting) | H(+) + anthranilate + pyruvate + L-glutamate <=> chorismate(2-) + L-glutamine zwitterion | intracellular | 4.1.3.27 | AZOBR_100078 or AZOBR_100305 or AZOBR_100311 | -
MNXR10200_i: L-Phenylalanine:oxygen oxidoreductase (deaminating) | H2O + dioxygen + L-phenylalanine <=> NH4(+) + keto-phenylpyruvate + hydrogen peroxide | intracellular | 1.4.3.2 | AZOBR_180265 or AZOBR_p1130163 | -
MNXR14134_i: L-Tyrosine:oxygen oxidoreductase (deaminating) | H(+) + H2O + dioxygen + L-tyrosine zwitterion <=> H(+) + NH4(+) + 3-(4-hydroxyphenyl)pyruvate + hydrogen peroxide | intracellular | 1.4.3.2 | AZOBR_180265 or AZOBR_p1130163 | -
MNXR18726_i: L-tyrosine:pyruvate aminotransferase | pyruvate + L-tyrosine zwitterion <=> 3-(4-hydroxyphenyl)pyruvate + L-alanine zwitterion | intracellular | 2.6.1.58 | AZOBR_180265 or AZOBR_p1130163 | -
MNXR8072_i: L-phenylalanine:pyruvate aminotransferase | pyruvate + L-phenylalanine <=> keto-phenylpyruvate + L-alanine zwitterion | intracellular | 2.6.1.58 | AZOBR_180265 or AZOBR_p1130163 | -
MNXR32168_i: L-Phenylalanine:2-oxoglutarate aminotransferase | 2-oxoglutarate + L-phenylalanine <=> keto-phenylpyruvate + L-glutamate | intracellular | 2.6.1.1, 2.6.1.24, 2.6.1.42, 2.6.1.5, 2.6.1.57, 2.6.1.58, 2.6.1.60, 2.6.1.7, 2.6.1.9 | AZOBR_p1130163 or AZOBR_180265 | -
MNXR5140_i: L-serine hydro-lyase (adding indole; L-tryptophan-forming) | H2O + L-tryptophan zwitterion <=> indole + L-serine | intracellular | 4.2.1.122, 4.2.1.20 | AZOBR_10105 or AZOBR_10104 | -
MNXR1486_i: Phosphoenolpyruvate:D-erythrose-4-phosphate C-(1-carboxyvinyl)transferase (phosphate hydrolysing, 2-carboxy-2-oxoethyl-forming) | H2O + D-erythrose 4-phosphate(2-) + phosphoenolpyruvate <=> 7-phospho-2-dehydro-3-deoxy-D-arabino-heptonate + phosphate | intracellular | 2.5.1.54, 4.1.2.15 | AZOBR_140169 | -
MNXR55047_i: N-(5-Phospho-D-ribosyl)anthranilate:pyrophosphate phosphoribosyl-transferase | anthranilate + 5-phosphoribosyl diphosphate <=> diphosphate(3-) + N-(5-phosphonato-beta-D-ribosyl)anthranilate | intracellular | 2.4.2.18 | AZOBR_100304 | -
MNXR4422_i: N-(5-Phospho-beta-D-ribosyl)anthranilate ketol-isomerase | N-(5-phosphonato-beta-D-ribosyl)anthranilate <=> 1-(2-carboxylatophenylamino)-1-deoxy-D-ribulose 5-phosphate(3-) | intracellular | 5.3.1.24 | AZOBR_40101 | -
MNXR55233_i: 3-Dehydroquinate hydro-lyase | H2O + 3-Dehydroshikimate <=> (-)-3-dehydroquinate | intracellular | 4.2.1.10 | AZOBR_180032 | -